A KEGG organism pathway
Organism: Streptomyces luteireticuli (Prokaryotes > Bacteria > Actinomycetota > Streptomyces)
Derived from the reference map by orthology, which does not show that the pathway is active here.

Genes:
  AB8735_25565: MraY family glycosyltransferase [K02851; EC 2.7.8.33, 2.7.8.35]

This pathway is O-Antigen repeat unit biosynthesis - Streptomyces luteireticuli.
KEGG pathway slua00542
Class: Metabolism > Glycan biosynthesis and metabolism

O-antigen is a repetitive glycan polymer synthesized as the most variable part in the lipopolysaccharide (LPS) biosynthesis (map00541). Structural diversity of O-antigen repeat units results from genetic diversity as summarized here for completely sequenced Escherichia coli genomes, many of which are for pathogenic strains.
